# Glycine, serine and threonine metabolism - Pengzhenrongella phosphoraccumulans
KEGG pathway pphp00260
Organism: Pengzhenrongella phosphoraccumulans (Prokaryotes > Bacteria > Actinomycetota > Pengzhenrongella)
Projected from a reference pathway through KEGG orthologs, so not all of it need apply to this organism.
Class: Metabolism > Amino acid metabolism

Serine is derived from 3-phospho-D-glycerate, an intermediate of glycolysis, and glycine is derived from serine. Threonine is an essential amino acid, which animals cannot synthesize. In bacteria and plants, threonine is derived from aspartate.

## Threonine biosynthesis, aspartate => homoserine => threonine (module M00018, complete in this genome)
Step 1: L-Aspartate => 4-Phospho-L-aspartate. ATP + L-Aspartate <=> ADP + 4-Phospho-L-aspartate (R00480, EC 2.7.2.4). Catalysed by aspartate kinase: VTA80_11210.
Step 2: 4-Phospho-L-aspartate => L-Aspartate 4-semialdehyde. L-Aspartate 4-semialdehyde + Orthophosphate + NADP+ <=> 4-Phospho-L-aspartate + NADPH + H+ (R02291, EC 1.2.1.11). Catalysed by aspartate-semialdehyde dehydrogenase: VTA80_11215.
Step 3: L-Aspartate 4-semialdehyde <=> L-Homoserine. L-Homoserine + NAD+ <=> L-Aspartate 4-semialdehyde + NADH + H+ (R01773, EC 1.1.1.3). Catalysed by homoserine dehydrogenase: VTA80_04585. Alternatively: L-Homoserine + NADP+ <=> L-Aspartate 4-semialdehyde + NADPH + H+ (R01775, EC 1.1.1.3). Catalysed by homoserine dehydrogenase: VTA80_04585.
Step 4: L-Homoserine => O-Phospho-L-homoserine. ATP + L-Homoserine <=> ADP + O-Phospho-L-homoserine (R01771, EC 2.7.1.39). Catalysed by homoserine kinase: thrB (VTA80_04575).
Step 5: O-Phospho-L-homoserine => L-Threonine. O-Phospho-L-homoserine + H2O <=> L-Threonine + Orthophosphate (R01466, EC 4.2.3.1). Catalysed by threonine synthase: thrC (VTA80_04580).

## Serine biosynthesis, glycerate-3P => serine (module M00020, complete in this genome)
Step 1: 3-Phospho-D-glycerate <=> 3-Phosphonooxypyruvate. 3-Phospho-D-glycerate + NAD+ <=> 3-Phosphonooxypyruvate + NADH + H+ (R01513, EC 1.1.1.95). Catalysed by D-3-phosphoglycerate dehydrogenase / 2-oxoglutarate reductase: VTA80_11415, serA (VTA80_17730).
Step 2: 3-Phosphonooxypyruvate <=> O-Phospho-L-serine. O-Phospho-L-serine + 2-Oxoglutarate <=> 3-Phosphonooxypyruvate + L-Glutamate (R04173, EC 2.6.1.52). Catalysed by phosphoserine aminotransferase: serC (VTA80_05965).
Step 3: O-Phospho-L-serine => L-Serine. O-Phospho-L-serine + H2O <=> L-Serine + Orthophosphate (R00582, EC 3.1.3.3). Catalysed by phosphoserine phosphatase: serB (VTA80_18325).

## Glycine cleavage system (module M00621, complete in this genome)
Step 1: Glycine + Lipoylprotein <=> [Protein]-S8-aminomethyldihydrolipoyllysine + CO2 (R03425, EC 1.4.4.2). Catalysed by glycine cleavage system P protein (glycine dehydrogenase): gcvP (VTA80_08465).
Step 2: [Protein]-S8-aminomethyldihydrolipoyllysine + Tetrahydrofolate <=> Dihydrolipoylprotein + 5,10-Methylenetetrahydrofolate + Ammonia (R04125, EC 2.1.2.10). Catalysed by glycine cleavage system T protein (aminomethyltransferase): gcvT (VTA80_08460).
Step 3: Dihydrolipoylprotein => Lipoylprotein. Dihydrolipoylprotein + NAD+ <=> Lipoylprotein + NADH + H+ (R03815, EC 1.8.1.4). Catalysed by dihydrolipoyl dehydrogenase: lpdA (VTA80_02645).
Step 4: From the substrate of step 2: Glycine + Tetrahydrofolate => Ammonia + 5,10-Methylenetetrahydrofolate. Glycine + Tetrahydrofolate + NAD+ <=> 5,10-Methylenetetrahydrofolate + Ammonia + CO2 + NADH + H+ (R01221, EC 1.4.1.27). Catalysed by glycine cleavage system P protein (glycine dehydrogenase): gcvP; dihydrolipoyl dehydrogenase: lpdA; glycine cleavage system T protein (aminomethyltransferase): gcvT; glycine cleavage system H protein: gcvH (VTA80_08455).

## Further reactions
- L-Serine => Pyruvate. L-Serine <=> Pyruvate + Ammonia (R00220, EC 4.3.1.19). Catalysed by threonine dehydratase: ilvA (VTA80_05360).
- L-Serine + L-Homocysteine => L-Cystathionine. L-Serine + L-Homocysteine <=> L-Cystathionine + H2O (R01290, EC 4.2.1.22). Catalysed by cystathionine beta-synthase: VTA80_05400.
- L-Threonine <=> Glycine. L-Threonine <=> Glycine + Acetaldehyde (R00751, EC 4.1.2.48). Catalysed by threonine aldolase: VTA80_20725.
- Glycine <=> L-Allothreonine. L-Allothreonine <=> Glycine + Acetaldehyde (R06171, EC 4.1.2.48). Catalysed by threonine aldolase: VTA80_20725.
- L-Threonine => 2-Oxobutanoate. L-Threonine <=> 2-Oxobutanoate + Ammonia (R00996, EC 4.3.1.19). Catalysed by threonine dehydratase: ilvA.
- L-Serine => L-Cysteine. L-Serine + Hydrogen sulfide <=> L-Cysteine + H2O (R00891, EC 4.2.1.22). Catalysed by cystathionine beta-synthase: VTA80_05400.
- L-Serine => Phosphatidylserine. CDP-diacylglycerol + L-Serine <=> CMP + Phosphatidylserine (R01800, EC 2.7.8.8). Catalysed by CDP-diacylglycerol---serine O-phosphatidyltransferase: VTA80_22145.
- L-Serine => L-Tryptophan. L-Serine + Indoleglycerol phosphate <=> L-Tryptophan + D-Glyceraldehyde 3-phosphate + H2O (R02722, EC 4.2.1.20). Catalysed by tryptophan synthase alpha chain: trpA (VTA80_18620); tryptophan synthase beta chain: trpB (VTA80_07565), trpB (VTA80_18615).
- D-Glycerate => 2-Phospho-D-glycerate. D-Glycerate + ATP <=> 2-Phospho-D-glycerate + ADP (R08572, EC 2.7.1.165). Catalysed by glycerate 2-kinase: VTA80_02575.
- 2-Phospho-D-glycerate <=> 3-Phospho-D-glycerate (R01518, EC 5.4.2.11). Catalysed by 2,3-bisphosphoglycerate-dependent phosphoglycerate mutase: VTA80_06775.

## Modules complete in this genome
- Serine biosynthesis, glycerate-3P => serine (M00020)
- Threonine biosynthesis, aspartate => homoserine => threonine (M00018)
- Glycine cleavage system (M00621)
